Thiamine metabolism in unclassified Lachnospiraceae (metagenomic species pangenome msp_0550)
Subsystem of Gut microbiome atlas model msp_0550, a genome-scale metabolic model of unclassified Lachnospiraceae (metagenomic species pangenome msp_0550). It holds 11 reactions.
The model file names no subsystems; reactions are grouped by the subsystem or pathway that their identifiers have in BiGG, VMH, KEGG or MetaCyc, so a group may be only a fragment of its pathway.

1. 1-Deoxy-D-xylulose-5-phosphate pyruvate-lyase (carboxylating) (rxn03909), EC 2.2.1.7
   Pyruvate + H+ + Glyceraldehyde3-phosphate → CO2 + 1-deoxy-D-xylulose5-phosphate  (cytosol)

2. L-cysteine:[ThiI] sulfurtransferase (rxn07292), EC 2.8.1.7
   L-Cysteine + C15811 ⇌ L-Alanine + C15812  (cytosol)

3. Thiamin diphosphate phosphohydrolase (rxn00436), EC 3.6.1.15
   H2O + TPP → Phosphate + H+ + Thiamine phosphate  (cytosol)

4. thiamin phosphatase, extracellular (rxn01539), EC 3.1.3.-, 3.1.3.2
   H2O + Thiamine phosphate → Phosphate + H+ + Thiamin  (cytosol)

5. ATP:thiamin pyrophosphotransferase (rxn00440), EC 2.7.6.2
   ATP + Thiamin → AMP + TPP  (cytosol)

6. ATP:thiamin pyrophosphotransferase (rxn00437), EC 2.7.4.15, 2.7.6.2
   ATP + TPP ⇌ ADP + Thiamin triphosphate  (cytosol)

7. Thiamin hydrolase (rxn01537), EC 3.5.99.2
   H2O + Thiamin → H+ + Toxopyrimidine + 4-Methyl-5--2-hydroxyethyl-thiazole  (cytosol)

8. ATP:4-amino-5-hydroxymethyl-2-methylpyrimidine 5-phosphotransferase (rxn02484), EC 2.7.1.49
   ATP + Toxopyrimidine → ADP + 4-Amino-5-phosphomethyl-2-methylpyrimidine  (cytosol)

9. ATP:4-amino-2-methyl-5-phosphomethylpyrimidine phosphotransferase (rxn03108), EC 2.7.4.7
   ATP + 4-Amino-5-phosphomethyl-2-methylpyrimidine ⇌ ADP + 4-Amino-2-methyl-5-diphosphomethylpyrimidine  (cytosol)

10. 2-Methyl-4-amino-5-hydroxymethylpyrimidine-diphosphate:4-methyl-5- (rxn02305), EC 2.5.1.3
   H+ + 4-Methyl-5--2-phosphoethyl-thiazole + 4-Amino-2-methyl-5-diphosphomethylpyrimidine ⇌ PPi + Thiamine phosphate  (cytosol)

11. ATP:4-methyl-5-(2-hydroxyethyl)-thiazole 2-phosphotransferase (rxn03075), EC 2.7.1.50
   ATP + 4-Methyl-5--2-hydroxyethyl-thiazole → ADP + 4-Methyl-5--2-phosphoethyl-thiazole  (cytosol)